One subsystem of EMBL GEMs Fervidobacterium nodosum Rt17 B1, a genome-scale metabolic model of Fervidobacterium nodosum Rt17 B1: 7 reactions and 1 gene.
The model file names no subsystems; reactions are grouped by the subsystem or pathway that their identifiers have in BiGG, VMH, KEGG or MetaCyc, so a group may be only a fragment of its pathway.

1. 2-aceto-2-hydroxybutanoate synthase, EC 2.2.1.6
   2-Oxobutanoate + H+ + Pyruvate -> (S)-2-Aceto-2-hydroxybutanoate + CO2  (cytosol)

2. Ketol-acid reductoisomerase (2-Acetolactate), EC 1.1.1.86
   (S)-2-Aceto-2-hydroxybutanoate + H+ + Nicotinamide adenine dinucleotide phosphate - reduced <-> (R)-2,3-Dihydroxy-3-methylpentanoate + Nicotinamide adenine dinucleotide phosphate  (cytosol)

3. Dihydroxy-acid dehydratase (2,3-dihydroxy-3-methylpentanoate), EC 4.2.1.9
   (R)-2,3-Dihydroxy-3-methylpentanoate -> (S)-3-Methyl-2-oxopentanoate + H2O  (cytosol)

4. Isoleucine transaminase, EC 2.6.1.42
   2-Oxoglutarate + L-Isoleucine <-> (S)-3-Methyl-2-oxopentanoate + L-Glutamate  (cytosol)
   Genes: WP_011994133.1

5. Leucine transaminase, EC 2.6.1.67
   2-Oxoglutarate + L-Leucine <-> 4-Methyl-2-oxopentanoate + L-Glutamate  (cytosol)
   Genes: WP_011994133.1

6. Valine transaminase, EC 2.6.1.6
   2-Oxoglutarate + L-Valine <-> 3-Methyl-2-oxobutanoate + L-Glutamate  (cytosol)
   Genes: WP_011994133.1

7. Valine dehydrogenase, EC 1.4.1.23, 1.4.1.9
   H2O + Nicotinamide adenine dinucleotide + L-Valine <-> 3-Methyl-2-oxobutanoate + H+ + Nicotinamide adenine dinucleotide - reduced + Ammonium  (cytosol)

Subsystem: Valine, leucine, and isoleucine metabolism